Tgds
Organism: Mus musculus (translated from human by orthology)
Identifier: Q8VDR7
Protein name: UDP-D-glucose 4,6-dehydratase

Regulation collected from pathway and interaction resources:
Binding partners, no direction known: Nck1 [DOMINO, SPIKE; PMID 17474147]; Pik3r1 [DOMINO, SPIKE; PMID 17474147]